One subsystem of AGORA2 Ruminococcus sp SR1 5, a genome-scale metabolic model of Ruminococcus sp SR1 5, version 2.01: 12 reactions and 11 genes.

1. 5aizc decarboxylase, EC 4.1.1.21
   5-amino-1-(5-phospho-D-ribosyl)imidazole-4-carboxylate + proton => 5-amino-1-(5-phospho-D-ribosyl)imidazole + Carbon dioxide  (cytosol)
   Genes: 657323.3.peg.1620
   MetaNetX MNXR81638

2. Adenosine Deaminase, EC 3.5.4.4
   Adenosine + Water + proton => Inosine + Ammonium  (cytosol)
   Genes: 657323.3.peg.416 and 657323.3.peg.417
   Rhea 24411; KEGG R01560; MetaNetX MNXR95432

3. Purine-Nucleoside Phosphorylase (Inosine), EC 2.4.2.1, 2.4.2.15
   Inosine + hydrogenphosphate <=> Hypoxanthine + alpha-D-Ribose 1-phosphate  (cytosol)
   Genes: 657323.3.peg.2411 and 657323.3.peg.2412
   Rhea 27649; KEGG R01863; MetaNetX MNXR103347

4. Purine-Nucleoside Phosphorylase (Deoxyinosine), EC 2.4.2.1, 2.4.2.4
   Deoxyinosine + hydrogenphosphate <=> 2-Deoxy-D-ribose 1-phosphate + Hypoxanthine  (cytosol)
   Genes: 657323.3.peg.2411 and 657323.3.peg.2412
   Rhea 27753; KEGG R02748; MetaNetX MNXR103348

5. Purine-Nucleoside Phosphorylase (Deoxyadenosine), EC 2.4.2.1
   2-deoxyadenosine + hydrogenphosphate <=> 2-Deoxy-D-ribose 1-phosphate + Adenine  (cytosol)
   Genes: 657323.3.peg.2411 and 657323.3.peg.2412
   Rhea 27745; KEGG R02557; MetaNetX MNXR103344

6. Purine-Nucleoside Phosphorylase (Deoxyguanosine), EC 2.4.2.1, 2.4.2.4
   Deoxyguanosine + hydrogenphosphate <=> 2-Deoxy-D-ribose 1-phosphate + Guanine  (cytosol)
   Genes: 657323.3.peg.2411 and 657323.3.peg.2412
   Rhea 27741; KEGG R01969; MetaNetX MNXR103346

7. Purine-Nucleoside Phosphorylase (Guanosine), EC 2.4.2.1, 2.4.2.15
   Guanosine + hydrogenphosphate <=> Guanine + alpha-D-Ribose 1-phosphate  (cytosol)
   Genes: 657323.3.peg.2411 and 657323.3.peg.2412
   Rhea 13236; KEGG R02147; MetaNetX MNXR103345

8. adenosine hydrolase, EC 3.2.2.8
   Adenosine + Water => Adenine + D-ribose  (cytosol)
   Genes: 657323.3.peg.2349
   MetaNetX MNXR68287

9. 5-Nucleotidase (IMP), EC 3.1.3.5, 3.1.3.99
   Water + IMP => Inosine + hydrogenphosphate  (cytosol)
   Genes: 657323.3.peg.1102
   Rhea 27721; KEGG R01126; MetaNetX MNXR102030

10. xanthine phosphoribosyltransferase, EC 2.4.2.22, 2.4.2.8
   5-Phospho-alpha-D-ribose 1-diphosphate + Xanthine => Diphosphate + Xanthosine 5-phosphate  (cytosol)
   Genes: 657323.3.3033.peg
   KEGG R02142; MetaNetX MNXR105243

11. Xanthine phosphoribosyltransferase, reversible, EC 2.4.2.22, 2.4.2.8
   Diphosphate + Xanthosine 5-phosphate <=> 5-Phospho-alpha-D-ribose 1-diphosphate + Xanthine  (cytosol)
   Genes: 657323.3.peg.3033 or 657323.3.peg.3252
   MetaNetX MNXR70076

12. Xanthine:NAD+ Oxidoreductase, EC 1.17.1.4
   Water + Nicotinamide adenine dinucleotide + Xanthine => proton + Nicotinamide adenine dinucleotide - reduced + Urate  (cytosol)
   Genes: 657323.3.peg.2455
   MetaNetX MNXR5348

Subsystem: Purine catabolism